NAD(+) biosynthesis in Agathobacter ruminis

Class: Cofactor biosynthesis. Proteins placed by automatic annotation (unreviewed entries).

Sub-pathway: iminoaspartate from L-aspartate (oxidase route)
Step 1 of 1: L-aspartate oxidase (EC 1.4.3.16). Genes: CSX02_12315 (A0A2G3DZG7)
  L-aspartate + O2 = iminosuccinate + H2O2 [RHEA:25876]

Sub-pathway: nicotinate D-ribonucleotide from nicotinate
Step 1 of 1: nicotinate phosphoribosyltransferase (EC 6.3.4.21). Genes: pncB (CSX02_12575, A0A2G3DZK4)
  5-phospho-alpha-D-ribose 1-diphosphate + nicotinate + ATP + H2O = nicotinate beta-D-ribonucleotide + ADP + phosphate + diphosphate [RHEA:36163]

Sub-pathway: quinolinate from iminoaspartate
Step 1 of 1: quinolinate synthase (EC 2.5.1.72). Genes: CSX02_12310 (A0A2G3DZQ0)
  iminosuccinate + dihydroxyacetone phosphate = quinolinate + phosphate + 2 H2O + H(+) [RHEA:25888]

Sub-pathway: nicotinate D-ribonucleotide from quinolinate
Step 1 of 1: nicotinate-nucleotide diphosphorylase (carboxylating) (EC 2.4.2.19). Genes: nadC (CSX02_12320, A0A2G3DZA4)
  nicotinate beta-D-ribonucleotide + CO2 + diphosphate = quinolinate + 5-phospho-alpha-D-ribose 1-diphosphate + 2 H(+) [RHEA:12733]

Sub-pathway: deamido-NAD(+) from nicotinate D-ribonucleotide
Step 1 of 1: nicotinate-nucleotide adenylyltransferase (EC 2.7.7.18). Genes: nadD (CSX02_04675, A0A2G3E473)
  nicotinate beta-D-ribonucleotide + ATP + H(+) = deamido-NAD(+) + diphosphate [RHEA:22860]

Sub-pathway: NAD(+) from deamido-NAD(+) (L-Gln route)
Step 1 of 1: NAD(+) synthase (glutamine-hydrolyzing) (EC 6.3.5.1). Genes: nadE (CSX02_02635, A0A2G3E5G6)
  deamido-NAD(+) + L-glutamine + ATP + H2O = L-glutamate + AMP + diphosphate + NAD(+) + H(+) [RHEA:24384]
